Hopanoid biosynthesis in Paraburkholderia dioscoreae

Class: Secondary metabolite biosynthesis. Proteins placed by automatic annotation (unreviewed entries).

Other members. Genes: shc (PDMSB3_3365, A0A5Q4ZPY4)
